D-ribose degradation in Marisediminitalea alba

Class: Carbohydrate metabolism. Proteins placed by automatic annotation (unreviewed entries).

Sub-pathway: D-ribose 5-phosphate from beta-D-ribopyranose
Step 2 of 2: ribokinase (EC 2.7.1.15). Genes: rbsK (C6Y40_18770, A0A2S9V692)
  D-ribose + ATP = D-ribose 5-phosphate + ADP + H(+) [RHEA:13697]
